# Glyoxylate and dicarboxylate metabolism - Archangium violaceum
KEGG pathway avm00630
Organism: Archangium violaceum (Prokaryotes > Bacteria > Myxococcota > Archangium)
The steps and any description are KEGG's general ones. This genome's genes are matched to them by orthology.
Class: Metabolism > Carbohydrate metabolism

[Glyoxylate cycle (module M00012, complete in this genome)]
(1) Acetyl-CoA + Oxaloacetate <=> Citrate. Citrate + CoA <=> Acetyl-CoA + H2O + Oxaloacetate (R00351, EC 2.3.3.1). Catalysed by citrate synthase: JQX13_18605, JQX13_30025, JQX13_39315.
(2) Citrate <=> cis-Aconitate. Citrate <=> cis-Aconitate + H2O (R01325, EC 4.2.1.3). Catalysed by aconitate hydratase A / 2-methylisocitrate dehydratase: acnA (JQX13_02385).
(3) cis-Aconitate <=> Isocitrate. Isocitrate <=> cis-Aconitate + H2O (R01900, EC 4.2.1.3). Catalysed by aconitate hydratase A / 2-methylisocitrate dehydratase: acnA.
(4) Isocitrate => Glyoxylate. Isocitrate <=> Succinate + Glyoxylate (R00479, EC 4.1.3.1). Catalysed by isocitrate/methylisocitrate lyase: aceA (JQX13_05480).
(5) Acetyl-CoA + Glyoxylate <=> (S)-Malate. (S)-Malate + CoA <=> Acetyl-CoA + H2O + Glyoxylate (R00472, EC 2.3.3.9). Catalysed by malate synthase: aceB (JQX13_05475).
(6) (S)-Malate <=> Oxaloacetate. (S)-Malate + NAD+ <=> Oxaloacetate + NADH + H+ (R00342, EC 1.1.1.37). Catalysed by malate dehydrogenase: mdh (JQX13_39400).

[Photorespiration (module M00532, partly present)]
(1) D-Ribulose 1,5-bisphosphate => 2-Phosphoglycolate + 3-Phospho-D-glycerate. Reaction R03140. No gene is listed for this step.
(2) 2-Phosphoglycolate => Glycolate. 2-Phosphoglycolate + H2O <=> Glycolate + Orthophosphate (R01334, EC 3.1.3.18). Catalysed by phosphoglycolate phosphatase: JQX13_08675, JQX13_29160, JQX13_29915, JQX13_35390.
(3) Glycolate + Oxygen <=> Glyoxylate + Hydrogen peroxide (R00475, EC 1.1.3.15). Catalysed by glycolate dehydrogenase FAD-linked subunit: JQX13_30275, JQX13_48305.
(4) Hydrogen peroxide => Oxygen. 2 Hydrogen peroxide <=> Oxygen + 2 H2O (R00009, EC 1.11.1.6). Catalysed by catalase: JQX13_27525, JQX13_32200, JQX13_40500, JQX13_46685.
(5) From the product of step 3: Glyoxylate + L-Glutamate => 2-Oxoglutarate + Glycine. Glycine + 2-Oxoglutarate <=> Glyoxylate + L-Glutamate (R00372, EC 2.6.1.44, 2.6.1.-). Catalysed by alanine-glyoxylate transaminase / serine-glyoxylate transaminase / serine-pyruvate transaminase: JQX13_17235; 2-aminoadipate transaminase: JQX13_21790.
  Alternative to step 5: Glyoxylate => Glycine. L-Alanine + Glyoxylate <=> Pyruvate + Glycine (R00369, EC 2.6.1.44, 2.6.1.-). Catalysed by alanine-glyoxylate transaminase / serine-glyoxylate transaminase / serine-pyruvate transaminase: JQX13_17235; 2-aminoadipate transaminase: JQX13_21790.
(6) Glycine => L-Serine. 5,10-Methylenetetrahydrofolate + Glycine + H2O <=> Tetrahydrofolate + L-Serine (R00945, EC 2.1.2.1). Catalysed by glycine hydroxymethyltransferase: JQX13_34695.
(7) L-Serine + Glyoxylate <=> Hydroxypyruvate + Glycine (R00588, EC 2.6.1.45). Catalysed by alanine-glyoxylate transaminase / serine-glyoxylate transaminase / serine-pyruvate transaminase: JQX13_17235.
(8) Hydroxypyruvate => D-Glycerate. Reaction R01388 or R01392. No gene is listed for this step.
(9) D-Glycerate => 3-Phospho-D-glycerate. Reaction R01514. No gene is listed for this step.
(10) From the product of step 7: Glycine => Ammonia. Glycine + Tetrahydrofolate + NAD+ <=> 5,10-Methylenetetrahydrofolate + Ammonia + CO2 + NADH + H+ (R01221, EC 1.4.1.27). Catalysed by glycine cleavage system P protein (glycine dehydrogenase): gcvP (JQX13_47775); dihydrolipoyl dehydrogenase: lpdA (JQX13_44725); glycine cleavage system T protein (aminomethyltransferase): gcvT (JQX13_47785); glycine cleavage system H protein: gcvH (JQX13_47780).

[Further reactions]
  Acetyl-CoA => Acetoacetyl-CoA. 2 Acetyl-CoA <=> CoA + Acetoacetyl-CoA (R00238, EC 2.3.1.9). Catalysed by acetyl-CoA C-acetyltransferase: JQX13_05195, JQX13_40815.
  Propanoyl-CoA => (S)-Methylmalonyl-CoA. ATP + Propanoyl-CoA + HCO3- <=> ADP + Orthophosphate + (S)-Methylmalonyl-CoA (R01859, EC 6.4.1.3). Catalysed by propionyl-CoA carboxylase beta subunit: JQX13_24020.
  (R)-Methylmalonyl-CoA <=> Succinyl-CoA (R00833, EC 5.4.99.2). Catalysed by methylmalonyl-CoA mutase, N-terminal domain: JQX13_24000, JQX13_41375; methylmalonyl-CoA mutase, C-terminal domain: JQX13_41365.
  Formate <=> CO2. Formate + NAD+ <=> H+ + CO2 + NADH (R00519, EC 1.17.1.9). Catalysed by formate dehydrogenase major subunit: JQX13_16180; formate dehydrogenase iron-sulfur subunit: JQX13_16175.
  Glycolate => Glyoxylate. Glycolate + Acceptor <=> Glyoxylate + Reduced acceptor (R00476, EC 1.1.99.14). Catalysed by glycolate dehydrogenase FAD-linked subunit: JQX13_30275, JQX13_48305.
  L-Glutamate => L-Glutamine. ATP + L-Glutamate + Ammonia <=> ADP + Orthophosphate + L-Glutamine (R00253, EC 6.3.1.2). Catalysed by glutamine synthetase: glnA (JQX13_07800), JQX13_16835, JQX13_28055.
  D-Glycerate => 2-Phospho-D-glycerate. D-Glycerate + ATP <=> 2-Phospho-D-glycerate + ADP (R08572, EC 2.7.1.165). Catalysed by glycerate 2-kinase: JQX13_28540.
  Acetate => Acetyl-CoA. ATP + Acetate + CoA <=> AMP + Diphosphate + Acetyl-CoA (R00235, EC 6.2.1.1). Catalysed by acetyl-CoA synthetase: acs (JQX13_02400), JQX13_22540, acs (JQX13_26640), acs (JQX13_31430).
  N-Formylderivatives => Formate. N-Formyl-L-glutamate + H2O <=> Formate + L-Glutamate (R00525, EC 3.5.1.68). Catalysed by N-formylglutamate deformylase: hutG (JQX13_41065).
  N-Formylderivatives => Formate. L-Formylkynurenine + H2O <=> Formate + L-Kynurenine (R01959, EC 3.5.1.9). Catalysed by arylformamidase: JQX13_13600.

[Modules complete in this genome]
  Glyoxylate cycle (M00012)
  Glycine cleavage system (M00621)
